S-adenosyl-L-methionine biosynthesis in Mycobacterium paraseoulense

Class: Amino-acid biosynthesis. Proteins placed by automatic annotation (unreviewed entries).

Sub-pathway: S-adenosyl-L-methionine from L-methionine
Step 1 of 1: methionine adenosyltransferase (EC 2.5.1.6). Genes: metK (BST39_21590, A0A1X0I5K5)
  L-methionine + ATP + H2O = S-adenosyl-L-methionine + phosphate + diphosphate [RHEA:21080]
